Organism: Saliniradius amylolyticus. Proteins placed by automatic annotation (unreviewed entries).

Sub-pathway: prephenate from chorismate
Step 1 of 1: chorismate mutase (EC 5.4.99.5); prephenate dehydratase (EC 4.2.1.51). Genes: tyrA (HMF8227_01876, A0A2S2E3W2)
  chorismate = prephenate [RHEA:13897]
  prephenate + H(+) = 3-phenylpyruvate + CO2 + H2O [RHEA:21648]

Not placed at a step:
Other members. Genes: pheA (HMF8227_01879, A0A2S2E428)

Pathway: prephenate biosynthesis (metabolic intermediate biosynthesis) in Saliniradius amylolyticus.
